Path2Models BMID000000142102: Glycine, serine and threonine metabolism
Organism: Encephalitozoon hellem (strain ATCC 50504)
4 reactions and 3 genes.
The model assigns no subsystems; reactions are grouped by the KEGG pathway of their KEGG reaction, so a group may be only a fragment of its pathway. Arrows are two-way because the pipeline did not curate directions.

1. 2-Phospho-D-glycerate 2,3-phosphomutase (MNXR4195_i), EC 5.4.2.1, 5.4.2.4
   3-phospho-D-glycerate ⇌ 2-phospho-D-glycerate  (intracellular)
   Genes: EHEL_101070

2. S-aminomethyldihydrolipoylprotein:(6S)-tetrahydrofolate aminomethyltransferase (ammonia-forming) (MNXR55550_i), EC 2.1.2.10
   NH4(+) + dihydrolipoylprotein + (6R)-5,10-methylenetetrahydrofolate ⇌ (6S)-5,6,7,8-tetrahydrofolate + S(8)-aminomethyldihydrolipoylprotein  (intracellular)
   Genes: EHEL_010060 or EHEL_011330

3. 5,10-Methylenetetrahydrofolate:glycine hydroxymethyltransferase (MNXR2619_i), EC 2.1.2.1
   (6R)-5,10-methylenetetrahydrofolate + H2O + glycine ⇌ L-serine + (6S)-5,6,7,8-tetrahydrofolate  (intracellular)
   Genes: EHEL_010060 or EHEL_011330

4. L-Serine:glyoxylate aminotransferase (MNXR5465_i), EC 2.6.1.45
   L-serine + glyoxylate ⇌ glycine + 3-hydroxypyruvate  (intracellular)
   Genes: EHEL_010060 or EHEL_011330